L-tyrosine biosynthesis in Pisolithus tinctorius Marx 270

Class: Amino-acid biosynthesis. Proteins placed by automatic annotation (unreviewed entries).

Sub-pathway: (4-hydroxyphenyl)pyruvate from prephenate (NADP(+) route)
Step 1 of 1: prephenate dehydrogenase (NADP(+)) (EC 1.3.1.13). Genes: M404DRAFT_1001463 (A0A0C3P7B8)
  prephenate + NADP(+) = 3-(4-hydroxyphenyl)pyruvate + CO2 + NADPH [RHEA:21640]
